L-threonine biosynthesis in Streptococcus downei MFe28

Class: Amino-acid biosynthesis. Proteins placed by automatic annotation (unreviewed entries).

Sub-pathway: L-threonine from L-aspartate
Step 1 of 5: aspartate kinase (EC 2.7.2.4). Genes: lysC (NCTC11391_00108, A0A380JB90)
  L-aspartate + ATP = 4-phospho-L-aspartate + ADP [RHEA:23776]
Step 2 of 5: aspartate-semialdehyde dehydrogenase (EC 1.2.1.11). Genes: asd (NCTC11391_01264, A0A380JDS4)
  L-aspartate 4-semialdehyde + phosphate + NADP(+) = 4-phospho-L-aspartate + NADPH + H(+) [RHEA:24284]
Step 3 of 5: homoserine dehydrogenase (EC 1.1.1.3). Genes: hom (NCTC11391_01395, A0A380JG22)
  L-homoserine + NADP(+) = L-aspartate 4-semialdehyde + NADPH + H(+) [RHEA:15761]
Step 4 of 5: homoserine kinase (EC 2.7.1.39). Genes: thrB (NCTC11391_01396, A0A380JE57)
  L-homoserine + ATP = O-phospho-L-homoserine + ADP + H(+) [RHEA:13985]
